L-proline degradation into L-glutamate in Zymoseptoria brevis

Class: Amino-acid degradation. Proteins placed by automatic annotation (unreviewed entries).

Sub-pathway: L-glutamate from L-proline
Step 2 of 2: L-glutamate gamma-semialdehyde dehydrogenase (EC 1.2.1.88). Genes: TI39_contig4126g00006 (A0A0F4GG96)
  L-glutamate 5-semialdehyde + NAD(+) + H2O = L-glutamate + NADH + 2 H(+) [RHEA:30235]
